Taurine and hypotaurine metabolism - Cannabis sativa (hemp)
KEGG pathway csav00430
Organism: Cannabis sativa (hemp) (Eukaryotes > Plants > Eudicots > Hemp family)
Derived from the reference map by orthology, which does not show that the pathway is active here.
Class: Metabolism > Metabolism of other amino acids

## Reactions
* L-Cysteate => Taurine. L-Cysteate <=> Taurine + CO2 (R01682, EC 4.1.1.15). Catalysed by glutamate decarboxylase: 115711993, 115712923, 115712924, 115721715, 115722247.
* Taurine => 5-L-Glutamyl-taurine. (5-L-Glutamyl)-peptide + Taurine <=> Peptide + 5-L-Glutamyl-taurine (R01687, EC 2.3.2.2). Catalysed by gamma-glutamyltranspeptidase / glutathione hydrolase / leukotriene-C4 hydrolase: 115705000, 115715297.
* 3-Sulfino-L-alanine => Hypotaurine. 3-Sulfino-L-alanine <=> Hypotaurine + CO2 (R02466, EC 4.1.1.15). Catalysed by glutamate decarboxylase: 115711993, 115712923, 115712924, 115721715, 115722247.
* Hypotaurine => Taurine. Hypotaurine + NADPH + H+ + Oxygen <=> Taurine + NADP+ + H2O (R12959, EC 1.8.1.-). Catalysed by dimethylaniline monooxygenase (N-oxide forming) / hypotaurine monooxygenase: 115695796, 115702500, 115702569, 115704111, 115704816, 115704895, 115706675, 115713891, 115719661.

## Compounds on the reference map, across all species
Pyruvate; Acetyl-CoA; L-Glutamate; 2-Oxoglutarate; Acetate; L-Alanine; Acetaldehyde; Sulfite; L-Cysteine; Acetyl phosphate; Taurine; L-Cysteate; Hypotaurine; Sulfoacetaldehyde; 3-Sulfino-L-alanine; Cysteamine; Taurocyamine; N-Phosphotaurocyamine; Taurocholate; 2-Hydroxyethanesulfonate; 5-L-Glutamyl-taurine; Aminoacetaldehyde; Sulfoacetate; Sulfoacetyl-CoA

## Related pathways
* Cysteine and methionine metabolism; Cyanoamino acid metabolism; Glutathione metabolism; Pyruvate metabolism; Sulfur metabolism
